EMBL GEMs Microbulbifer thermotolerans DAU221: Histidine metabolism
Organism: Microbulbifer thermotolerans DAU221
15 reactions and 18 genes.
The model file names no subsystems; reactions are grouped by the subsystem or pathway that their identifiers have in BiGG, VMH, KEGG or MetaCyc, so a group may be only a fragment of its pathway.

1. Allantoate amidinohydrolase  reversible (ALLTAHr), EC 3.5.3.4
   Allantoate + H2O <-> (-)-Ureidoglycolate + Urea  (cytosol)

2. Phosphoribosylpyrophosphate synthetase (PRPPS), EC 2.7.6.1
   ATP + Alpha-D-Ribose 5-phosphate <-> AMP + H+ + 5-Phospho-alpha-D-ribose 1-diphosphate  (cytosol)
   Genes: A3224_RS00320 or A3224_RS04855

3. ATP phosphoribosyltransferase (ATPPRT), EC 2.4.2.17
   ATP + 5-Phospho-alpha-D-ribose 1-diphosphate -> Diphosphate + 1-(5-Phosphoribosyl)-ATP  (cytosol)
   Genes: hisG

4. Phosphoribosyl-ATP pyrophosphatase (PRATPP), EC 3.6.1.31
   H2O + 1-(5-Phosphoribosyl)-ATP -> H+ + Diphosphate + 1-(5-Phosphoribosyl)-AMP  (cytosol)
   Genes: hisI or A3224_RS15560

5. Phosphoribosyl-AMP cyclohydrolase (PRAMPC), EC 3.5.4.19
   H2O + 1-(5-Phosphoribosyl)-AMP -> 1-(5-Phosphoribosyl)-5-[(5-phosphoribosylamino)methylideneamino]imidazole-4-carboxamide  (cytosol)
   Genes: hisI or hisI

6. 1-(5-phosphoribosyl)-5-[(5-phosphoribosylamino)methylideneamino)imidazole-4-carboxamide isomerase (PRMICI), EC 5.3.1.16
   1-(5-Phosphoribosyl)-5-[(5-phosphoribosylamino)methylideneamino]imidazole-4-carboxamide <-> 5-[(5-phospho-1-deoxyribulos-1-ylamino)methylideneamino]-1-(5-phosphoribosyl)imidazole-4-carboxamide  (cytosol)
   Genes: hisA

7. Imidazole-glycerol-3-phosphate synthase (IG3PS), EC 4.1.3.-
   L-Glutamine + 5-[(5-phospho-1-deoxyribulos-1-ylamino)methylideneamino]-1-(5-phosphoribosyl)imidazole-4-carboxamide -> 5-Amino-1-(5-Phospho-D-ribosyl)imidazole-4-carboxamide + D-erythro-1-(Imidazol-4-yl)glycerol 3-phosphate + L-Glutamate + H+  (cytosol)
   Genes: hisF and hisH

8. Imidazoleglycerol-phosphate dehydratase (IGPDH), EC 4.2.1.19
   D-erythro-1-(Imidazol-4-yl)glycerol 3-phosphate -> H2O + 3-(Imidazol-4-yl)-2-oxopropyl phosphate  (cytosol)
   Genes: hisB

9. Histidinol-phosphate transaminase (HSTPT), EC 2.6.1.9
   L-Glutamate + 3-(Imidazol-4-yl)-2-oxopropyl phosphate -> 2-Oxoglutarate + L-Histidinol phosphate  (cytosol)
   Genes: hisC

10. Histidinol-phosphatase (HISTP), EC 3.1.3.15
   H2O + L-Histidinol phosphate -> L-Histidinol + Phosphate  (cytosol)
   Genes: gmhB

11. Histidinol dehydrogenase (HISTD), EC 1.1.1.23
   H2O + L-Histidinol + 2 NAD+ -> 3 H+ + L-Histidine + 2 NADH  (cytosol)
   Genes: hisD

12. Histidase r (HISDr), EC 4.3.1.3
   L-Histidine -> Ammonium + Urocanate  (cytosol)
   Genes: hutH

13. Urocanase (URCN), EC 4.2.1.49
   H2O + Urocanate -> 4-Imidazolone-5-propanoate  (cytosol)
   Genes: hutU

14. Imidazolonepropionase (IZPN), EC 3.5.2.7
   H2O + 4-Imidazolone-5-propanoate -> H+ + N-Formimidoyl-L-glutamate  (cytosol)
   Genes: A3224_RS06750 or hutI or A3224_RS16195

15. Formimidoylglutamase (FGLU), EC 3.5.3.8
   H+ + H2O + N-Formimidoyl-L-glutamate -> L-Glutamate + Formamide  (cytosol)
   Genes: hutG

Genes: hisG, hutG, hutH, hisD, gmhB, hisC, hisF, hisH, hisB, A3224_RS06750, hutI, A3224_RS16195, hisI, A3224_RS15560, hisA, A3224_RS00320, A3224_RS04855, hutU